Carotenoid biosynthesis - Methylocystis bryophila
KEGG pathway mbry00906
Organism: Methylocystis bryophila (Prokaryotes > Bacteria > Alphaproteobacteria > Methylocystis)
Derived from the reference map by orthology, which does not show that the pathway is active here.
Class: Metabolism > Metabolism of terpenoids and polyketides

Reactions
  Geranylgeranyl diphosphate => Prephytoene diphosphate. 2 Geranylgeranyl diphosphate <=> Diphosphate + Prephytoene diphosphate (R02065, EC 2.5.1.32). Catalysed by 15-cis-phytoene synthase: B1812_03615.
  Prephytoene diphosphate => 15-cis-Phytoene. Prephytoene diphosphate <=> Diphosphate + 15-cis-Phytoene (R04218, EC 2.5.1.32). Catalysed by 15-cis-phytoene synthase: B1812_03615.
  3,4-Dehydrorhodopin => Anhydrorhodovibrin. 3,4-Dehydrorhodopin + S-Adenosyl-L-methionine <=> Anhydrorhodovibrin + S-Adenosyl-L-homocysteine (R07521, EC 2.1.1.210). Catalysed by demethylspheroidene O-methyltransferase: B1812_02310.
  Hydroxyspirilloxanthin => Spirilloxanthin. Hydroxyspirilloxanthin + S-Adenosyl-L-methionine <=> Spirilloxanthin + S-Adenosyl-L-homocysteine (R07524, EC 2.1.1.210). Catalysed by demethylspheroidene O-methyltransferase: B1812_02310.
  1'-Hydroxy-1',2'-dihydro-beta,psi-caroten-4'-one => Thiothece-474. 1'-Hydroxy-1',2'-dihydro-beta,psi-caroten-4'-one + S-Adenosyl-L-methionine <=> Thiothece-474 + S-Adenosyl-L-homocysteine (R12753, EC 2.1.1.210). Catalysed by demethylspheroidene O-methyltransferase: B1812_02310.
  Prephytoene diphosphate => 15-cis-Phytoene. Prephytoene diphosphate <=> all-trans-Phytoene + Diphosphate (R07270, EC 2.5.1.32). Catalysed by 15-cis-phytoene synthase: B1812_03615.
  Chloroxanthin => 3,4-Dihydrospheroidene. Chloroxanthin + S-Adenosyl-L-methionine <=> 3,4-Dihydrospheroidene + S-Adenosyl-L-homocysteine (R07533, EC 2.1.1.210). Catalysed by demethylspheroidene O-methyltransferase: B1812_02310.
  Demethylspheroidene => Spheroidene. Demethylspheroidene + S-Adenosyl-L-methionine <=> Spheroidene + S-Adenosyl-L-homocysteine (R07535, EC 2.1.1.210). Catalysed by demethylspheroidene O-methyltransferase: B1812_02310.
  1-Hydroxy-1,2-dihydrolycopene => 3,4-Dihydroanhydrorhodovibrin. 1-Hydroxy-1,2-dihydrolycopene + S-Adenosyl-L-methionine <=> 3,4-Dihydroanhydrorhodovibrin + S-Adenosyl-L-homocysteine (R07527, EC 2.1.1.210). Catalysed by demethylspheroidene O-methyltransferase: B1812_02310.
  3',4'-Dihydrorhodovibrin => 3,4,3',4'-Tetrahydrospirilloxanthin. 3',4'-Dihydrorhodovibrin + S-Adenosyl-L-methionine <=> 3,4,3',4'-Tetrahydrospirilloxanthin + S-Adenosyl-L-homocysteine (R07529, EC 2.1.1.210). Catalysed by demethylspheroidene O-methyltransferase: B1812_02310.
  Zeaxanthin => Zeaxanthin diglucoside. Zeaxanthin + 2 UDP-glucose <=> Zeaxanthin diglucoside + 2 UDP (R07574, EC 2.4.1.276). Catalysed by zeaxanthin glucosyltransferase: B1812_22155.
